One subsystem of 28045.6 (emmamglass/ProbioticsAndWomensHealth), a genome-scale metabolic model of Mycobacterium celatum: 32 reactions and 60 genes.
The model file names no subsystems; reactions are grouped by the subsystem or pathway that their identifiers have in BiGG, VMH, KEGG or MetaCyc, so a group may be only a fragment of its pathway.
Gene identifiers with a prefix, such as pcon:B0A89_12230, appear to be sequence matches in KEGG and can belong to other species.

- gamma-L-Glutamylputrescine + H2O + O2 -> gamma-glutamyl-gamma-butyraldehyde + NH3 + H2O2 in the cytosol. rxn05124 (EC 1.4.3.-, 1.4.3.M3), encoded by pcon:B0A89_12230.
- (R)-Lipoic acid + 5-Aminopentanoate <-> D-Proline + Dihydrolipoate in the cytosol. 5-Aminopentanoate:lipoate oxidoreductase (cyclizing) (EC 1.21.4.1), encoded by mfj:MFLOJ_31500 or mkn:MKAN_08225 or mnv:MNVI_45380 or mnv:MNVI_42310 or mav:MAV_1757 or mdu:MDUV_00200 or mxe:MYXE_24880 or mnv:MNVI_08300.
- Putrescine + Pyruvate <-> L-Alanine + 4-Aminobutanal in the cytosol. putrescine:pyruvate aminotransferase (EC 2.6.1.-, 2.6.1.113, 2.6.1.29), encoded by rca:Rcas_1032.
- H2O + NADP + 4-Aminobutanal <-> GABA + NADPH + 2 H+ in the cytosol. 4-Aminobutyraldehyde:NAD+ oxidoreductase (EC 1.2.1.3), encoded by mpa:MAP_0755 or bxe:Bxe_A0172 or mnv:MNVI_11260 or mnv:MNVI_19690 or mxe:MYXE_37550 or mxe:MYXE_47590 or mthn:4412656_00421 or myv:G155_01255 or mit:OCO_17100 or mmi:MMAR_4322 or sld:T261_0279 or mchi:AN480_17955 or mav:MAV_5202.
- H2O + NAD + 4-Aminobutanal <-> NADH + 2 H+ + GABA in the cytosol. 1-pyrroline dehydrogenase (EC 1.2.1.-, 1.2.1.19, 1.2.1.3), encoded by mpa:MAP_0755 or bxe:Bxe_A0172 or mnv:MNVI_11260 or mnv:MNVI_19690 or mxe:MYXE_37550 or mxe:MYXE_47590 or mthn:4412656_00421 or myv:G155_01255 or mit:OCO_17100 or mmi:MMAR_4322 or sld:T261_0279 or mchi:AN480_17955 or mav:MAV_5202.
- 4-Guanidinobutanamide + H2O -> 4-Guanidinobutanoate + NH3 in the cytosol. 4-Guanidinobutanamide amidohydrolase (EC 3.5.1.4), encoded by lagg:B0E33_10030 or mnv:MNVI_08360 or mxe:MYXE_19060 or mnv:MNVI_04450 or mfj:MFLOJ_16190.
- trans-4-Hydroxy-L-proline + NAD <-> 3-Hydroxy-L-1-pyrroline-5-carboxylate + NADH + 2 H+ in the cytosol. HPROa (EC 1.5.1.2), encoded by ttd:A3L14_07465 or acij:JS278_00711 or mnv:MNVI_23110.
- NADP + trans-4-Hydroxy-L-proline <-> NADPH + 2 H+ + 3-Hydroxy-L-1-pyrroline-5-carboxylate in the cytosol. L-hydroxyproline dehydrogenase (NADP) (EC 1.5.1.2), encoded by ttd:A3L14_07465 or acij:JS278_00711 or mnv:MNVI_23110.
- L-Arginine + H+ <-> Agmatine + CO2 in the cytosol. ARGDC (EC 4.1.1.19), encoded by mnv:MNVI_39800 or mnv:MNVI_36750 or mxe:MYXE_44300.
- 4-Hydroxy-L-glutamate + NADH + 2 H+ <-> L-4-Hydroxyglutamatesemialdehyde + H2O + NAD in the cytosol. L-erythro-4-Hydroxyglutamate:NAD+ oxidoreductase (EC 1.5.1.12, 1.5.99.8), encoded by mxe:MYXE_15030 or slw:BRW62_04035.
- Allophanate + H2O + 3 H+ -> 2 CO2 + 2 NH3 in the cytosol. Urea-1-carboxylate amidohydrolase (EC 3.5.1.54), encoded by acb:A1S_1269 or ndp:E2C04_14660.
- NH3 + 2,5-Dioxopentanoate -> 1-Pyrroline-4-hydroxy-2-carboxylate + H2O + H+ in the cytosol. 1-Pyrroline-4-hydroxy-2-carboxylate aminohydrolase (decyclizing) (EC 3.5.4.22), encoded by kbs:EPA93_43780.
- Creatinine + H2O <-> Creatine in the cytosol. Creatinine amidohydrolase (EC 3.5.2.10), encoded by mshg:MSG_00884.
- (2S,4R)-2-amino-4-hydroxypentanedioate + 2-Oxoglutarate <-> (2R)-2-hydroxy-4-oxopentanedioate + L-Glutamate in the cytosol. L-erythro-4-Hydroxyglutamate:2-oxoglutarate aminotransferase (EC 2.6.1.1, 2.6.1.23), encoded by thep:DYI95_001560.
- ATP + L-Glutamate <-> L-Glutamyl 5-phosphate + ADP in the cytosol. ATP-L-glutamate 5-phosphotransferase (EC 2.7.2.11), encoded by mxe:MYXE_18250.
- NADPH + H+ + L-Glutamyl 5-phosphate -> NADP + Phosphate + L-Glutamate5-semialdehyde in the cytosol. Glutamate-5-Semialdehyde Dehydrogenase, Glyoxysome (EC 1.2.1.41), encoded by mxe:MYXE_18320.
- L-Glutamate5-semialdehyde + H2O + NAD <-> NADH + L-Glutamate + 2 H+ in the cytosol. L-Glutamate 5-semialdehyde:NAD+ oxidoreductase (EC 1.2.1.88, 1.5.1.12), encoded by mxe:MYXE_15030 or slw:BRW62_04035.
- Acetyl-CoA + L-Glutamate -> N-Acetyl-L-glutamate + CoA + H+ in the cytosol. Amino-Acid N-Acetyltransferase (EC 2.3.1.1), encoded by caba:SBC2_73570 or mxe:MYXE_43780 or acp:A2cp1_1084 or mcv:BN43_30772 or mmal:CKJ54_16225 or kal:KALB_932.
- N-Acetylornithine + L-Glutamate <-> Ornithine + N-Acetyl-L-glutamate in the cytosol. 2-N-acetyl-L-ornithine:L-glutamate N-acetyltransferase (EC 2.3.1.35), encoded by mcv:BN43_30772.
- Ornithine -> L-Proline + NH3 in the cytosol. L-Ornithine Ammonia-Lyase (Cyclizing; L-Proline-Forming) (EC 4.3.1.12), encoded by car:cauri_1343.
- NADP + L-Proline <-> 1-Pyrroline-5-carboxylate + NADPH + 2 H+ in the cytosol. 1-pyrroline-5-carboxylate reductase (EC 1.5.1.2), encoded by ttd:A3L14_07465 or acij:JS278_00711 or mnv:MNVI_23110.
- NAD + L-Proline <-> NADH + 2 H+ + 1-Pyrroline-5-carboxylate in the cytosol. 1-pyrroline-5-carboxylate reductase (EC 1.5.1.2), encoded by ttd:A3L14_07465 or acij:JS278_00711 or mnv:MNVI_23110.
- L-Proline -> D-Proline in the cytosol. Proline Racemase (EC 5.1.1.4), encoded by hdi:HDIA_0807.
- Ornithine + Carbamoylphosphate -> Phosphate + H+ + Citrulline in the cytosol. Carbamoyl-phosphate:L-ornithine carbamoyltransferase (EC 2.1.3.3), encoded by mtu:Rv1656.
- ATP + N-Acetyl-L-glutamate <-> ADP + n-acetylglutamyl-phosphate in the cytosol. ACETYLGLUTKIN-RXN (EC 2.7.2.8), encoded by mmal:CKJ54_13520.
- n-acetylglutamyl-phosphate + NADPH + H+ <-> 2-Acetamido-5-oxopentanoate + NADP + Phosphate in the cytosol. N-Acetyl-G-Glutamyl-Phosphate Reductase, Irreversible, Mitochondrial (EC 1.2.1.38), encoded by mmae:MMARE11_23850.
- 2-Oxoglutarate + N-Acetylornithine <-> L-Glutamate + 2-Acetamido-5-oxopentanoate in the cytosol. 2-N-acetyl-L-ornithine:2-oxoglutarate 5-aminotransferase (EC 2.6.1.11), encoded by mxe:MYXE_26870.
- Acetyl-CoA + Putrescine -> N-Acetylputrescine + CoA + H+ in the cytosol. Acetyl-Coa:Putrescine N-Acetyltransferase (EC 2.3.1.57), encoded by hba:Hbal_2022.
- N-Acetylputrescine + H2O + O2 -> NH3 + H2O2 + N4-Acetylaminobutanal in the cytosol. N-Acetylputrescine:oxygen (EC 1.4.3.4), encoded by nod:FOH10_20470 or mnv:MNVI_29050.
- N4-Acetylaminobutanal + H2O + NAD <-> 4-Acetamidobutanoate + NADH + 2 H+ in the cytosol. N4-Acetylaminobutanal:NAD+ oxidoreductase (EC 1.2.1.3), encoded by mpa:MAP_0755 or bxe:Bxe_A0172 or mnv:MNVI_11260 or mnv:MNVI_19690 or mxe:MYXE_37550 or mxe:MYXE_47590 or mthn:4412656_00421 or myv:G155_01255 or mit:OCO_17100 or mmi:MMAR_4322 or sld:T261_0279 or mchi:AN480_17955 or mav:MAV_5202.
- H2O + H+ + Creatinine <-> N-Methylhydantoin + NH3 in the cytosol. Creatinine iminohydrolase (EC 3.5.4.1, 3.5.4.21), encoded by sfa:Sfla_2548.
- H2O + L-Arginine -> NH3 + Citrulline in the cytosol. ARGININE-DEIMINASE-RXN (EC 3.5.3.6), encoded by mnv:MNVI_07180.

Subsystem: Arginine and proline metabolism